Citrulline-nitric oxide cycle

Organism: Citrus clementina
Source: Plant Reactome R-CCL-5633340; GO: nitric oxide biosynthetic process (GO:0006809)

Inferred computationally, by protein orthology, from the curated rice pathway; names of forms and residue numbers follow that pathway's proteins.

Part of: Amino acid metabolism

Steps (the source gives no order; links and order are inferred where one step's product is used by another):

(1) L-arginine+NADPH+H++oxygen->L-citrulline+nitric oxide+NADP++H2O
Equation: L-Arg + NADPH + H+ + O2 → L-Cit + NO + NADP+ + H2O
Takes place in: plastid stroma
Enzyme or catalyst: LOC18031494, nitric-oxide synthase activity (EC 1.14.13.39)
Where:
  L-Arg = L-argininium(1+)
  L-Cit = L-citrulline zwitterion
  NO = nitric oxide
Next: step 2

(2) Conversion of L-citrulline to L-argininosuccinate
Equation: L-Asp + L-Cit + ATP → N-(L-Arginino)succinate + PPi + adenosine 5'-monophosphate
Takes place in: plastid stroma
Enzyme or catalyst: LOC18048206, argininosuccinate synthase activity (EC 6.3.4.5)
Where:
  L-Asp = L-aspartate(1-)
  N-(L-Arginino)succinate = (N(omega)-L-arginino)succinate(1-)

Participating genes (2): LOC18031494, LOC18048206